Organism: Punica granatum
Source: MapMan bin assignment (PLAZA 5.0)

Genes assigned to this bin (2):
- PGR119G0064
- PGR102G1504

MapMan bin: Solute transport > carrier-mediated transport > phosphate transporter (PHT2)
Identifier: 24.2.17
Parent bin: Solute transport > carrier-mediated transport
